Bacterial secretion system - Tumebacillus avium
KEGG pathway tum03070
Organism: Tumebacillus avium (Prokaryotes > Bacteria > Bacilli > Tumebacillus)
Genes are placed on KEGG's reference pathway by orthology. The organism may not use every step.
Class: Environmental Information Processing > Membrane transport

## Genes
- CBW65_21475: hypothetical protein [K02455]
- CBW65_21455: hypothetical protein [K02457]
- CBW65_21480: hypothetical protein [K02454; EC 7.4.2.8]
- CBW65_23800: protein translocase subunit SecD [K03072]
- CBW65_23795: protein translocase subunit SecF [K03074]
- CBW65_08250: preprotein translocase subunit SecE [K03073]
- CBW65_10990: preprotein translocase subunit SecG [K03075]
- CBW65_08420: preprotein translocase subunit SecY [K03076]
- CBW65_23835: preprotein translocase subunit YajC [K03210]
- CBW65_07135: preprotein translocase YidC [K03217]
- CBW65_01175: hypothetical protein [K03217]
- CBW65_08570: preprotein translocase subunit SecA [K03070; EC 7.4.2.8]
- CBW65_16650: signal recognition particle-docking protein FtsY [K03110]
- CBW65_16660: signal recognition particle protein [K03106; EC 3.6.5.4]
- CBW65_12480: twin-arginine translocase TatA/TatE family subunit [K03116]
- CBW65_08985: twin-arginine translocase TatA/TatE family subunit [K03116]
- CBW65_22400: twin-arginine translocase TatA/TatE family subunit [K03116]
- CBW65_08990: twin-arginine translocase subunit TatC [K03118]
